Organism: Coffea canephora
Source: MapMan bin assignment (PLAZA 5.0)

Genes assigned to this bin (1):
- Cc05_g06070

MapMan bin: Photosynthesis > photophosphorylation > photosystem II > assembly > assembly factor (Psb29)
Identifier: 1.1.1.3.10
Parent bin: Photosynthesis > photophosphorylation > photosystem II > assembly
